Tetrahydrofolylpolyglutamate biosynthesis in Calocera viscosa TUFC12733

Class: Cofactor biosynthesis. Proteins placed by automatic annotation (unreviewed entries).

Member: tetrahydrofolate synthase (EC 6.3.2.17). Genes: CALVIDRAFT_493969 (A0A167QK68)
  (6S)-5,6,7,8-tetrahydrofolyl-(gamma-L-Glu)(n) + L-glutamate + ATP = (6S)-5,6,7,8-tetrahydrofolyl-(gamma-L-Glu)(n+1) + ADP + phosphate + H(+) [RHEA:10580]
Other members. Genes: CALVIDRAFT_536070 (A0A167N9N1)
